Peptidoglycan biosynthesis in Skermanella aerolata

Class: Cell wall biogenesis. Proteins placed by automatic annotation (unreviewed entries).

Member: D-alanine--D-alanine ligase (EC 6.3.2.4). Genes: ddl (SAE02_43350, A0A512DUN6)
  2 D-alanine + ATP = D-alanyl-D-alanine + ADP + phosphate + H(+) [RHEA:11224]
Member: UDP-N-acetylmuramate dehydrogenase (EC 1.3.1.98). Genes: murB (SAE02_43360, A0A512DUN9)
  UDP-N-acetyl-alpha-D-muramate + NADP(+) = UDP-N-acetyl-3-O-(1-carboxyvinyl)-alpha-D-glucosamine + NADPH + H(+) [RHEA:12248]
Member: glutamate racemase (EC 5.1.1.3). Genes: murI (SAE02_55630, A0A512DY79)
  L-glutamate = D-glutamate [RHEA:12813]
Member: UDP-N-acetylmuramoyl-L-alanine--D-glutamate ligase (EC 6.3.2.9). Genes: murD (SAE02_43400, A0A512DUP6)
  UDP-N-acetyl-alpha-D-muramoyl-L-alanine + D-glutamate + ATP = UDP-N-acetyl-alpha-D-muramoyl-L-alanyl-D-glutamate + ADP + phosphate + H(+) [RHEA:16429]
Member: UDP-N-acetylglucosamine 1-carboxyvinyltransferase (EC 2.5.1.7). Genes: murA (SAE02_15790, A0A512DLS7)
  phosphoenolpyruvate + UDP-N-acetyl-alpha-D-glucosamine = UDP-N-acetyl-3-O-(1-carboxyvinyl)-alpha-D-glucosamine + phosphate [RHEA:18681]
Member: UDP-N-acetylmuramate--L-alanine ligase (EC 6.3.2.8). Genes: murC (SAE02_43370, A0A512DUP1)
  UDP-N-acetyl-alpha-D-muramate + L-alanine + ATP = UDP-N-acetyl-alpha-D-muramoyl-L-alanine + ADP + phosphate + H(+) [RHEA:23372]
Member: UDP-N-acetylmuramoyl-L-alanyl-D-glutamate--2,6-diaminopimelate ligase (EC 6.3.2.13). Genes: murE (SAE02_43430, A0A512DUR2)
  UDP-N-acetyl-alpha-D-muramoyl-L-alanyl-D-glutamate + meso-2,6-diaminopimelate + ATP = UDP-N-acetyl-alpha-D-muramoyl-L-alanyl-gamma-D-glutamyl-meso-2,6-diaminopimelate + ADP + phosphate + H(+) [RHEA:23676]
Member: peptidoglycan glycosyltransferase (EC 2.4.99.28). Genes: SAE02_06340 (A0A512DJ41), rodA (SAE02_17290, A0A512DM69), SAE02_22260 (A0A512DNN7), mtgA (SAE02_34480, A0A512DSW8)
  [GlcNAc-(1->4)-Mur2Ac(oyl-L-Ala-gamma-D-Glu-L-Lys-D-Ala-D-Ala)](n)-di-trans,octa-cis-undecaprenyl diphosphate + beta-D-GlcNAc-(1->4)-Mur2Ac(oyl-L-Ala-gamma-D-Glu-L-Lys-D-Ala-D-Ala)-di-trans,octa-cis-undecaprenyl diphosphate = [GlcNAc-(1->4)-Mur2Ac(oyl-L-Ala-gamma-D-Glu-L-Lys-D-Ala-D-Ala)](n+1)-di-trans,octa-cis-undecaprenyl diphosphate + di-trans,octa-cis-undecaprenyl diphosphate + H(+) [RHEA:23708]
Member: UDP-N-acetylmuramoyl-tripeptide--D-alanyl-D-alanine ligase (EC 6.3.2.10). Genes: murF (SAE02_43420, A0A512DUQ9)
  D-alanyl-D-alanine + UDP-N-acetyl-alpha-D-muramoyl-L-alanyl-gamma-D-glutamyl-meso-2,6-diaminopimelate + ATP = UDP-N-acetyl-alpha-D-muramoyl-L-alanyl-gamma-D-glutamyl-meso-2,6-diaminopimeloyl-D-alanyl-D-alanine + ADP + phosphate + H(+) [RHEA:28374]
Member: phospho-N-acetylmuramoyl-pentapeptide-transferase (EC 2.7.8.13). Genes: mraY (SAE02_43410, A0A512DUP4)
  UDP-N-acetyl-alpha-D-muramoyl-L-alanyl-gamma-D-glutamyl-meso-2,6-diaminopimeloyl-D-alanyl-D-alanine + di-trans,octa-cis-undecaprenyl phosphate = di-trans,octa-cis-undecaprenyl diphospho-N-acetyl-alpha-D-muramoyl-L-alanyl-D-glutamyl-meso-2,6-diaminopimeloyl-D-alanyl-D-alanine + UMP [RHEA:28386]
Member: undecaprenyldiphospho-muramoylpentapeptide beta-N-acetylglucosaminyltransferase (EC 2.4.1.227). Genes: murG (SAE02_43380, A0A512DVC0)
  di-trans,octa-cis-undecaprenyl diphospho-N-acetyl-alpha-D-muramoyl-L-alanyl-D-glutamyl-meso-2,6-diaminopimeloyl-D-alanyl-D-alanine + UDP-N-acetyl-alpha-D-glucosamine = di-trans,octa-cis-undecaprenyl diphospho-[N-acetyl-alpha-D-glucosaminyl-(1->4)]-N-acetyl-alpha-D-muramoyl-L-alanyl-D-glutamyl-meso-2,6-diaminopimeloyl-D-alanyl-D-alanine + UDP + H(+) [RHEA:31227]
Other members. Genes: SAE02_03270 (A0A512DI63), SAE02_03260 (A0A512DI73), murJ (SAE02_04360, A0A512DII0), SAE02_37910 (A0A512DT49), SAE02_48660 (A0A512DW69), murJ (SAE02_49010, A0A512DWB0), SAE02_51660 (A0A512DX07)
